# Chromatin organisation > nucleosome remodeling > SWR1 chromatin remodeling complex > helicase component RVB

Organism: Glycine max
Source: MapMan bin assignment (PLAZA 5.0)

Genes assigned to this bin (4):
- LOC100809596 (ruvB-like protein 1)
- LOC102659805 (ruvB-like protein 1)
- LOC100799329 (ruvB-like 2)
- LOC100787131 (ruvB-like 2)

Identifier: 12.4.4.5
Parent bin: Chromatin organisation > nucleosome remodeling > SWR1 chromatin remodeling complex
